Organism: Carpinus fangiana
Source: MapMan bin assignment (PLAZA 5.0)

Genes assigned to this bin (1):
- Cfa000046

MapMan bin: RNA processing > organelle machinery > post-transcriptional gene expression regulation > plastidial RNA processing factor (SVR7)
Identifier: 16.11.5.9
Parent bin: RNA processing > organelle machinery > post-transcriptional gene expression regulation
